Cell cycle

Organism: Marchantia polymorpha
Source: Plant Reactome R-MPO-9640670; GO: cell cycle (GO:0007049)

Inferred computationally, by protein orthology, from the curated rice pathway; names of forms and residue numbers follow that pathway's proteins.

Part of: Cellular processes
Child pathways:
- Mitosis

Members (sub-pathways included) (47): Mp1g01100, Mp1g02890, Mp1g11310, Mp1g15320, Mp1g17650, Mp1g18570, Mp1g18580, Mp1g28120, Mp2g02600, Mp2g02690, Mp2g04100, Mp2g04270, Mp2g09610, Mp2g13780, Mp2g17030, Mp2g18290, Mp3g00130, Mp3g02380, Mp3g08120, Mp3g12060, Mp3g16750, Mp3g17020, Mp3g18090, Mp3g23230, Mp4g05690, Mp4g11520, Mp4g12670, Mp4g14930, Mp4g18200, Mp5g08780, Mp5g21640, Mp5g22240, Mp6g03190, Mp6g10670, Mp6g16440, Mp6g20220, Mp7g03960, Mp7g08470, Mp7g11060, Mp7g17480, Mp8g00870, Mp8g08420, Mp8g09750, Mp8g12390, Mp8g17230, Mp8g17270, Mp8g18830